Organism: Salvia bowleyana
Source: MapMan bin assignment (PLAZA 5.0)

Genes assigned to this bin (1):
- SalBow7G4033

MapMan bin: Protein biosynthesis > mRNA quality control > NMD Nonsense-Mediated Decay > co-effector protein (UPF3)
Identifier: 17.3.2.5
Parent bin: Protein biosynthesis > mRNA quality control > NMD Nonsense-Mediated Decay
